Organism: Paracoccus laeviglucosivorans. Proteins placed by automatic annotation (unreviewed entries).

Member: 4-hydroxybenzoate polyprenyltransferase (EC 2.5.1.39). Genes: ubiA (SAMN06265221_101393, A0A521AV63)
  all-trans-octaprenyl diphosphate + 4-hydroxybenzoate = 4-hydroxy-3-(all-trans-octaprenyl)benzoate + diphosphate [RHEA:27782]
Member: 2-methoxy-6-polyprenyl-1,4-benzoquinol methylase (EC 2.1.1.201); demethylmenaquinone methyltransferase (EC 2.1.1.163). Genes: ubiE (SAMN06265221_104279, A0A521CHK3)
  a 2-methoxy-6-(all-trans-polyprenyl)benzene-1,4-diol + S-adenosyl-L-methionine = a 5-methoxy-2-methyl-3-(all-trans-polyprenyl)benzene-1,4-diol + S-adenosyl-L-homocysteine + H(+) [RHEA:28286]
  a 2-demethylmenaquinol + S-adenosyl-L-methionine = a menaquinol + S-adenosyl-L-homocysteine + H(+) [RHEA:42640]
Member: 3-demethylubiquinol 3-O-methyltransferase (EC 2.1.1.64); 2-polyprenyl-6-hydroxyphenol methylase (EC 2.1.1.222). Genes: ubiG (SAMN06265221_11338, A0A521EHH3)
  a 3-demethylubiquinol + S-adenosyl-L-methionine = a ubiquinol + S-adenosyl-L-homocysteine + H(+) [RHEA:44380]
  a 3-(all-trans-polyprenyl)benzene-1,2-diol + S-adenosyl-L-methionine = a 2-methoxy-6-(all-trans-polyprenyl)phenol + S-adenosyl-L-homocysteine + H(+) [RHEA:31411]
Other members. Genes: SAMN06265221_103330 (A0A521C322), SAMN06265221_104278 (A0A521CFJ4), SAMN06265221_109100 (A0A521DTG7)

Pathway: ubiquinone biosynthesis (cofactor biosynthesis) in Paracoccus laeviglucosivorans.
